Selenocysteinyl-tRNA(Sec) biosynthesis in Brachyspira pilosicoli P43/6/78

Class: Aminoacyl-tRNA biosynthesis. Proteins placed by automatic annotation (unreviewed entries).

Sub-pathway: L-seryl-tRNA(Sec) from L-serine and tRNA(Sec)
Step 1 of 1: serine--tRNA ligase (EC 6.1.1.11). Genes: serS (BPP43_11140, A0A3B6VNT6)
  tRNA(Ser) + L-serine + ATP = L-seryl-tRNA(Ser) + AMP + diphosphate + H(+) [RHEA:12292]
  tRNA(Sec) + L-serine + ATP = L-seryl-tRNA(Sec) + AMP + diphosphate + H(+) [RHEA:42580]

Sub-pathway: selenocysteinyl-tRNA(Sec) from L-seryl-tRNA(Sec) (bacterial route)
Step 1 of 1: L-seryl-tRNA(Sec) selenium transferase (EC 2.9.1.1). Genes: selA (BPP43_01425, A0A3B6VVW1)
  L-seryl-tRNA(Sec) + selenophosphate + H(+) = L-selenocysteinyl-tRNA(Sec) + phosphate [RHEA:22728]
